Organism: Mus musculus (translated from human by orthology)
Evidence: text mining, prediction, high-throughput screens or automatic expansion of pathway diagrams; not curated as such by hand

Text-mined or predicted regulation:
Myc (Myc proto-oncogene protein) induces transcription of [this gene product] [ExTRI; PMID 18201971]
Pax6 (Paired box protein Pax-6) induces transcription of [this gene product] [GEREDB; PMID 20027618]
Thra (Thyroid hormone receptor alpha) induces transcription of [this gene product] [GEREDB; PMID 19001373]
Transcription factors without a cited paper, each regulates transcription of [this gene product]: Atf2, Pcgf2 [ReMap, DoRothEA confidence D]; Ctcf, Egr1, Ets1, Foxa1, Gata3, Prdm14, Tfap2c [PAZAR, DoRothEA confidence D]; Dnmt1 [IntAct, DoRothEA confidence D]; Nanog [ENCODE-proximal]; Pax2 [RegNetwork, TRED, DoRothEA confidence D]

Target: Sfrp2
Identifier: P97299
Protein name: Secreted frizzled-related protein 2